Organism: Glaciimonas soli. Proteins placed by automatic annotation (unreviewed entries).

Other members. Genes: GEV47_00755 (A0A843YN65)

Pathway: L-ascorbate biosynthesis (cofactor biosynthesis) in Glaciimonas soli.
